Degradation of the extracellular matrix

Organism: Xenopus tropicalis
Source: Reactome R-XTR-1474228; GO: extracellular matrix disassembly (GO:0022617)

Inferred computationally, by protein orthology, from the curated human pathway; names of forms and residue numbers follow that pathway's proteins.

PMID: 7583637, 21917992, 12801404, 12730128, 21087458, 2164689, 16405877

Parent pathway: Extracellular matrix organization
Child pathways:
- Activation of Matrix Metalloproteinases
- Collagen degradation

Steps (the source gives no order):

Step 1. MMP2 cleaves OPTC
OPTC -> OPTC(20-87) + OPTC(88-114) + OPTC(115-332)
Takes place in: extracellular region
Catalysed by: MMP2(110-660) (mmp2), metalloendopeptidase activity (EC 3.4.24.-)
PMID: 22669977, 12951322, 10749380, 24499526, 18164633, 22534113, 10636917, 23845380

Step 2. Basigin binds Matrix metalloproteinase-1
MMP1(100-469) (mmp1) [extracellular region] + BSG [plasma membrane] -> BSG:MMP1(100-469) [plasma membrane]
Where:
  BSG:MMP1(100-469) = complex of MMP1(100-469) (mmp1), BSG
PMID: 10706100

Step 3. SCUBE1, SCUBE3 oligomerize
SCUBE1 -> SCUBE1,SCUBE3 polymer
Takes place in: plasma membrane
PMID: 15234972

Step 4. MMP13 cleaves OPTC
OPTC -> OPTC(20-114) + OPTC(115-332)
Takes place in: extracellular region
Catalysed by: MMP13 (mmp13l), metalloendopeptidase activity (EC 3.4.24.-)
PMID: 22669977, 12951322, 10749380, 24499526, 18164633, 22534113, 10636917, 23845380

Step 5. MMP binding by alpha2-macroglobulin
MMP1, 3, 13, (2, 7-12, 19) + A2M tetramer -> Alpha 2-macroglobulin:MMP1, 3, 13, (2, 7-12, 19)
Takes place in: extracellular region
Where:
  MMP1, 3, 13, (2, 7-12, 19) = any of MMP1(100-469) (mmp1), MMP13 (mmp13l), MMP3(100-477) (mmp3), MMP10 (mmp3), MMP11, MMP12 (mmp3), MMP19, MMP2(110-660) (mmp2), MMP20, Homologues of MMP7(95-267), Homologues of MMP8, MMP9(107-707) (mmp9.2)
  Homologues of MMP7(95-267) = any of MMP7(95-267) (LOC100491547), MMP7(95-267) (mmp13l), MMP7(95-267) (mmp19l)
  Homologues of MMP8 = any of MMP8 (LOC100491214), MMP8 (mmp1)
  A2M tetramer = complex of 4 A2M (a2mb)
  Alpha 2-macroglobulin:MMP1, 3, 13, (2, 7-12, 19) = complex of MMP1, 3, 13, (2, 7-12, 19), A2M tetramer
PMID: 6176834, 4201304, 12235282, 9579544, 1698775, 7559647, 2470748, 10415727, 16405877

Step 6. Brevican degradation by MMP1, 2, 3, 7,8,10,13,19
C4S-BCAN -> C4S-BCAN(23-360) + C4S-BCAN(361-911)
Takes place in: extracellular region
Catalysed by: MMP1, 2, 3, 7,8,10,13,19, metalloendopeptidase activity (EC 3.4.24.-)
Where:
  C4S-BCAN: with O-xylosyl-L-serine
  C4S-BCAN(23-360): with O-xylosyl-L-serine
  C4S-BCAN(361-911): with O-xylosyl-L-serine
  MMP1, 2, 3, 7,8,10,13,19 = any of MMP1(100-469) (mmp1), MMP2(110-660) (mmp2), MMP3(100-477) (mmp3), Homologues of MMP7(95-267), Homologues of MMP8, MMP10 (mmp3), MMP13 (mmp13l), MMP19
PMID: 9502798, 10766023, 10801887, 20142769, 8144512, 16133547, 10986281

Step 7. MMP7 cleaves OPTC
OPTC -> OPTC(88-114) + OPTC(20-32) + OPTC(33-87) + OPTC(115-332)
Takes place in: extracellular region
Catalysed by: Homologues of MMP7(95-267), metalloendopeptidase activity (EC 3.4.24.-)
PMID: 22669977, 12951322, 10749380, 24499526, 18164633, 22534113, 10636917, 23845380

Step 8. CAPN:4xCa2+:CAPNS cleave cytoskeletal proteins
substrate protein for calpains -> 2 calpain-cleaved protein
Takes place in: cytosol
Catalysed by: CAPN:4xCa2+:CAPNS, calcium-dependent cysteine-type endopeptidase activity (EC 3.4.22.53, 3.4.22.52, 3.4.22.54)
Activated by: Ca2+
Where:
  CAPN:4xCa2+:CAPNS = complex of CAPN:4xCa2+, CAPNS1
  CAPN:4xCa2+ = complex of CAPN, 4 Ca2+
  CAPN = any of CAPN1, capn2, CAPN13, CAPN14, CAPN3, CAPN5, CAPN6, CAPN7, capn8.5, CAPN9
PMID: 12843408, 21670566, 17608959, 21030783, 23035980, 21864727

Step 9. Fibronectin degradation by CTSG
Fibronectin matrix -> Cleaved fibronectin matrix
Takes place in: extracellular region
Catalysed by: CTSG [plasma membrane], serine-type endopeptidase activity (EC 3.4.21.-)
PMID: 6450204, 7075587, 18835135

Step 10. Brevican degradation by ADAMTS4, ADAMTS5
C4S-BCAN -> C4S-BCAN(396-911) + C4S-BCAN(23-395)
Takes place in: extracellular region
Catalysed by: ADAMTS4, ADAMTS5, metalloendopeptidase activity (EC 3.4.24.-)
Where:
  C4S-BCAN(396-911): with O-xylosyl-L-serine
  C4S-BCAN(23-395): with O-xylosyl-L-serine
  ADAMTS4, ADAMTS5 = any of adamts4, ADAMTS5
PMID: 9502798, 10766023, 10801887, 20142769, 8144512, 16133547, 10986281

Step 11. Fibronectin degradation by MMP1, 3, 7, 12, 13, 19, CTSS
Fibronectin matrix -> Cleaved fibronectin matrix
Takes place in: extracellular region
Catalysed by: MMP1, 3, 7, 12, 13, 19, CTSS, serine-type endopeptidase activity (EC 3.4.21.-)
Where:
  MMP1, 3, 7, 12, 13, 19, CTSS = any of MMP1(100-469) (mmp1), MMP12 (mmp3), MMP13 (mmp13l), MMP3(100-477) (mmp3), Homologues of MMP7(95-267), MMP19, CTSS
PMID: 22159414, 11867643, 15563605, 2548603, 2253219, 7547873, 2550050, 12388756, 9065415, 2930500, 9115292, 7589259, 8408046, 16825321, 10809722

Step 12. Fibronectin degradation by MMP14
Fibronectin matrix -> Cleaved fibronectin matrix
Takes place in: extracellular region
Catalysed by: MMP14 [plasma membrane], metalloendopeptidase activity (EC 3.4.24.-)
PMID: 22159414, 11867643, 15563605, 12388756, 21985969

Step 13. E-cadherin degradation by ADAM10, ADAM15
CDH1(155-882):Ca2+ dimer -> E-cadherin strand dimer fragment 155-700 + E-cadherin strand dimer fragment 701-882
Takes place in: plasma membrane
Catalysed by: ADAM10, metalloendopeptidase activity (EC 3.4.24.-)
Where:
  CDH1(155-882):Ca2+ dimer = complex of 10 Ca2+, 2 cdh3(155-882)
  E-cadherin strand dimer fragment 155-700 = complex of 5 Ca2+, 2 cdh3(155-700)
  E-cadherin strand dimer fragment 701-882 = complex of 5 Ca2+, 2 cdh3(701-882)
PMID: 12393869, 18434311, 11076937, 17332331, 15958533, 11953314, 12600316, 17093058, 17354228, 12584255, 21422226, 11928810, 12716934, 11964443, 8608588, 16293110, 11112695, 16564015, 12456712, 15561586, 15519846, 18726070, 2007622, 8058792

Step 14. MMP2, MMP7, MMP9 bind CD44
CD44 [plasma membrane] + MMP2, MMP7, MMP9 [extracellular region] -> CD44:MMP2, MMP7, MMP9 [plasma membrane]
Where:
  MMP2, MMP7, MMP9 = any of MMP2(110-660) (mmp2), Homologues of MMP7(95-267), MMP9(107-707) (mmp9.2)
  CD44:MMP2, MMP7, MMP9 = complex of CD44, MMP2, MMP7, MMP9
PMID: 28564597, 10652271, 17912438, 16631740, 11872628, 11825873, 16380641, 1707285, 35406619

Step 15. E-cadherin degradation by MMP9, KLK7
CDH1(155-882):Ca2+ dimer -> E-cadherin strand dimer fragment 155-700 + E-cadherin strand dimer fragment 701-882
Takes place in: plasma membrane
Catalysed by: MMP9(107-707) (mmp9.2) [extracellular region], metalloendopeptidase activity (EC 3.4.24.-)
PMID: 12393869, 18434311, 11076937, 17332331, 15958533, 11953314, 12600316, 17354228, 17093058, 12584255, 21422226, 11928810, 12716934, 11964443, 8608588, 16293110, 11112695, 16564015, 12456712, 15561586, 15519846, 18726070, 2007622, 8058792

Genes (sub-pathways included) (62): A0A803JMF5, A0A803K4H8, LOC100485189, LOC100491214, LOC100491547, LOC101730988, LOC101732100, LOC105945797, LOC116412104, XB986811, a2mb, adam10, adamts4, adamts5, bcan, bsg, capn1, capn13, capn14, capn3, capn5, capn6, capn7, capn8.5, capn9, capns1, cd44, cdh3, col12a1, col15a1, col19a1, ctsb, ctsd, ctsg, ctsk, ctsl, ctss, emid1, furin, klkb1, mmp1, mmp11, mmp13l, mmp14, mmp15, mmp16, mmp17, mmp19, mmp19l, mmp2, mmp20, mmp25, mmp3, mmp9.2, optc, plg, prtn3, scube1, spock3, timp1, timp2, tpsb2